L-ascorbate biosynthesis I (L-galactose pathway)

Organism: Kalanchoe laxiflora
Source: KlaxifloraCyc enzyme list, placed on PMN pathways by enzyme name (computationally predicted pathway/genome database)

Steps:
1. β-D-fructofuranose 6-phosphate <=> D-mannopyranose 6-phosphate (EC 5.3.1.8; MANNPISOM-RXN)
   enzyme: mannose-6-phosphate isomerase, encoded by Kalax.0023s0051, Kalax.0023s0048, Kalax.0666s0004, Kalax.0203s0023, Kalax.0426s0004, Kalax.0426s0007
2. D-mannopyranose 6-phosphate => α-D-mannose 1-phosphate (EC 5.4.2.8; PHOSMANMUT-RXN)
   enzyme: phosphomannomutase, encoded by Kalax.0417s0009, Kalax.0131s0019, Kalax.0237s0046, Kalax.0058s0042, Kalax.0013s0021, Kalax.0017s0005
3. H+ + α-D-mannose 1-phosphate + GTP => GDP-α-D-mannose + diphosphate (EC 2.7.7.13; 2.7.7.13-RXN)
   enzyme: mannose-1-phosphate guanylyltransferase, encoded by Kalax.0002s0177, Kalax.0032s0009, Kalax.0211s0028, Kalax.0043s0126, Kalax.0355s0011, Kalax.0945s0005, Kalax.0069s0054, Kalax.0348s0028
4. GDP-α-D-mannose <=> GDP-β-L-galactose (EC 5.1.3.18; RXN-1882)
   enzyme: GDP-D-mannose:GDP-L-gulose epimerase, encoded by Kalax.1737s0001, Kalax.0481s0028, Kalax.0708s0008
5. GDP-β-L-galactose + phosphate => H+ + GDP + β-L-galactose 1-phosphate (EC 2.7.7.69; RXNQT-4141)
   enzyme: GDP-L-galactose phosphorylase, encoded by Kalax.0093s0041, Kalax.0143s0050, Kalax.0063s0084
6. β-L-galactose 1-phosphate + H2O => L-galactopyranose + phosphate (EC 3.1.3.93; RXNQT-4142)
   enzyme: L-galactose 1-phosphate phosphatase, encoded by Kalax.0734s0009, Kalax.0438s0022, Kalax.0044s0006, Kalax.0106s0015, Kalax.0257s0021, Kalax.0412s0002, Kalax.0057s0074, Kalax.1211s0004, Kalax.0028s0007, Kalax.0739s0025, Kalax.0094s0018
7. L-galactopyranose + NAD+ => H+ + L-galactono-1,4-lactone + NADH (EC 1.1.1.316; RXN-1884)
   enzyme: L-galactose dehydrogenase, encoded by Kalax.0114s0069, Kalax.0889s0006, Kalax.0218s0012, Kalax.1620s0005
8. 2 oxidized c-type cytochrome + L-galactono-1,4-lactone => L-ascorbate + 2 reduced c-type cytochrome + 3 H+ (EC 1.3.2.3; GALACTONOLACTONE-DEHYDROGENASE-RXN)
   enzyme: L-galactono-1,4-lactone dehydrogenase, encoded by Kalax.1086s0002, Kalax.0527s0036

Genes (43): Kalax.0023s0051, Kalax.0023s0048, Kalax.0666s0004, Kalax.0203s0023, Kalax.0426s0004, Kalax.0426s0007, Kalax.0417s0009, Kalax.0131s0019, Kalax.0237s0046, Kalax.0058s0042, Kalax.0013s0021, Kalax.0017s0005, Kalax.0002s0177, Kalax.0032s0009, Kalax.0211s0028, Kalax.0043s0126, Kalax.0355s0011, Kalax.0945s0005, Kalax.0069s0054, Kalax.0348s0028, Kalax.1737s0001, Kalax.0481s0028, Kalax.0708s0008, Kalax.0093s0041, Kalax.0143s0050, Kalax.0063s0084, Kalax.0734s0009, Kalax.0438s0022, Kalax.0044s0006, Kalax.0106s0015, Kalax.0257s0021, Kalax.0412s0002, Kalax.0057s0074, Kalax.1211s0004, Kalax.0028s0007, Kalax.0739s0025, Kalax.0094s0018, Kalax.0114s0069, Kalax.0889s0006, Kalax.0218s0012, Kalax.1620s0005, Kalax.1086s0002, Kalax.0527s0036

Identifier: PWY-882
Synonyms: vitamin C biosynthesis; ascorbic acid biosynthesis; L-ascorbic acid biosynthesis I; Smirnoff-Wheeler pathway
Pathway class: Ascorbate Biosynthesis
Evidence in the reference record: computational

Summary (from the reference record of this pathway):
Ascorbate (vitamin C) is an important antioxidant and an enzyme cofactor. Higher plants and higher animals (but not humans) can synthesize ascorbate. Plants provide the major dietary vitamin C source for humans. The plant ascorbate biosynthesis pathways have only been recently proposed. They differ from what was found in mammals. About the different routes of ascorbate biosynthesis in plants: The existence of alternative routes in plants and the contribution of each route to ascorbate biosynthesis in vivo have been under debate. Wheeler et al originally proposed a so called linear L-galactose pathway (depicted here) that will require PMI (phosphomannose isomerase), PMM (phosphomannomutase) and VTC1 (GDP-D-mannose pyrophosphorylase) among the others [PMID 9620799]. The failure of detecting PMI activity in many plants in the past has prompted the search for alternative routes and the subsequent proposal of the L-gulose pathway (see L-ascorbate biosynthesis II (plants, L-gulose pathway)) [PMID 12954627], VTC2 cycle (see VTC2 cycle) [PMID 17485667], and extended VTC2 cycle (see extended VTC2 cycle) [PMID 17950389]. However, the recent detection of PMI activity in Arabidopsis, the lower ascorbate contents observed in a PMI silencing line of tobacco, and conversely the higher ascorbate contents obtained in a PMI over-expressing line, and the lower ascorbate levels in the Arabidopsis VTC1 mutants all argue in favor of the linear L-galactose pathway (reviewed in [PMID 18824398]). Another controversial is on VTC2/VTC5. Two activities of VTC2 have been reported, GDP-L-galactose phosphorylase and GDP-L-galactose: hexose-1-P guanylyltransferase. One study suggested the major activity of VTC2 being the guanylyltransferase activity [PMID 17485667], whereas another study suggested phosphorylase being the major activity of VTC2 [PMID 17462988]. The guanylyltransferase activity is critical for the VTC2 cycle and the extended VTC2 cycle. Nonetheless, both activities lead to the formation of L-galactose-1-P, an intermediate in the L-galactose pathway. Arabidopsis double mutants of VTC2/VTC5 are seedling lethal, which can be rescued by supplementation with L-galactose [PMID 17877701]. It demonstrates that the L-galactose pathway is a critical source of ascorbate, at least in Arabidopsis. The extended VTC2 cycle, includes an extra yet unidentified enzyme in comparison with the VTC2 cycle. The putative GDP-D-mannose 2"-epimerase catalyzes the reversible conversion of GDP-D-glucose to GDP-D-mannose. GDP-D-glucose, that can be formed by VTC2, strongly inhibits the GDP-D-mannose 3",5"-epimerase, another enzyme in the VTC2 cycle. Thus, the conversion of the "toxic" GDP-D-glucose by the extended VTC2 cycle puts the pathway in favor over the original VTC2 cycle (reviewed in [PMID 17950389]). In addition, the extended VTC2 cycle can make direct use of D-glucose-1-P which is derived from photosynthesis. The intermediate GDP-sugars in ascorbate biosynthesis are also substrates for cell wall polysaccharides and protein glycosylation. Regulation of ascorbate biosynthesis: Ascorabte biosynthesis is regulated at multiple levels (reviewed in [PMID 18824398]). Jasmonates, which have been shown to increase ascorbate levels in Arabidopsis, were found to induce expression of several genes in the ascorbate biosynthesis pathway, including VTC1, GME (GDP-D-mannose 3",5"-epimerase), and VTC2/VTC5. In addition, VTC2/VTC5, VTC4 (L-galactose-1-P phosphatase), and L-galactono-1,4-lactone dehydrogenase which catalyzes the last step of the L-galactose pathway, were shown regulated by light. The enzyme activity of GME was found under feedback inhibition. Feedback inhibition of VTC2, not at the enzyme activity level, were indicated at the transcriptional level. Experiments with Arabidopsis cell suspension culture indicate that the rate limiting step in ascorbate biosynthesis occurs between D-mannose and L-galactose [PMID 10517845, 16413588]. GME possibly catalyzes the rate limiting step in this pathway [PMID 16413588].
